MapMan bin: Polyamine metabolism > polyamine degradation > copper-containing amine oxidase (CuAO)
Species: Populus trichocarpa
Database: MapMan bin assignment (PLAZA 5.0)
Identifier: 8.5.1
Parent bin: Polyamine metabolism > polyamine degradation

Genes assigned to this bin (6):
LOC7477811, LOC7474212, LOC7474214, LOC7474213, LOC7473402, LOC18094397
